Peptidoglycan biosynthesis in Desulfonauticus submarinus

Class: Cell wall biogenesis. Proteins placed by automatic annotation (unreviewed entries).

Member: D-alanine--D-alanine ligase (EC 6.3.2.4). Genes: ddl (SAMN04488516_10130, A0A1G9ZIF3)
  2 D-alanine + ATP = D-alanyl-D-alanine + ADP + phosphate + H(+) [RHEA:11224]
Member: UDP-N-acetylmuramate dehydrogenase (EC 1.3.1.98). Genes: murB (SAMN04488516_103185, A0A1H0CTK5)
  UDP-N-acetyl-alpha-D-muramate + NADP(+) = UDP-N-acetyl-3-O-(1-carboxyvinyl)-alpha-D-glucosamine + NADPH + H(+) [RHEA:12248]
Member: UDP-N-acetylmuramoyl-L-alanine--D-glutamate ligase (EC 6.3.2.9). Genes: murD (SAMN04488516_103189, A0A1H0CTV3)
  UDP-N-acetyl-alpha-D-muramoyl-L-alanine + D-glutamate + ATP = UDP-N-acetyl-alpha-D-muramoyl-L-alanyl-D-glutamate + ADP + phosphate + H(+) [RHEA:16429]
Member: UDP-N-acetylglucosamine 1-carboxyvinyltransferase (EC 2.5.1.7). Genes: murA (SAMN04488516_101281, A0A1H0A5R7)
  phosphoenolpyruvate + UDP-N-acetyl-alpha-D-glucosamine = UDP-N-acetyl-3-O-(1-carboxyvinyl)-alpha-D-glucosamine + phosphate [RHEA:18681]
Member: UDP-N-acetylmuramate--L-alanine ligase (EC 6.3.2.8). Genes: murC (SAMN04488516_103186, A0A1H0CTP8)
  UDP-N-acetyl-alpha-D-muramate + L-alanine + ATP = UDP-N-acetyl-alpha-D-muramoyl-L-alanine + ADP + phosphate + H(+) [RHEA:23372]
Member: UDP-N-acetylmuramoyl-L-alanyl-D-glutamate--2,6-diaminopimelate ligase (EC 6.3.2.13). Genes: murE (SAMN04488516_103192, A0A1H0CU53)
  UDP-N-acetyl-alpha-D-muramoyl-L-alanyl-D-glutamate + meso-2,6-diaminopimelate + ATP = UDP-N-acetyl-alpha-D-muramoyl-L-alanyl-gamma-D-glutamyl-meso-2,6-diaminopimelate + ADP + phosphate + H(+) [RHEA:23676]
Member: peptidoglycan glycosyltransferase (EC 2.4.99.28). Genes: rodA (SAMN04488516_102104, A0A1H0BBH6), SAMN04488516_10617 (A0A1H0DVA3)
  [GlcNAc-(1->4)-Mur2Ac(oyl-L-Ala-gamma-D-Glu-L-Lys-D-Ala-D-Ala)](n)-di-trans,octa-cis-undecaprenyl diphosphate + beta-D-GlcNAc-(1->4)-Mur2Ac(oyl-L-Ala-gamma-D-Glu-L-Lys-D-Ala-D-Ala)-di-trans,octa-cis-undecaprenyl diphosphate = [GlcNAc-(1->4)-Mur2Ac(oyl-L-Ala-gamma-D-Glu-L-Lys-D-Ala-D-Ala)](n+1)-di-trans,octa-cis-undecaprenyl diphosphate + di-trans,octa-cis-undecaprenyl diphosphate + H(+) [RHEA:23708]
Member: UDP-N-acetylmuramoyl-tripeptide--D-alanyl-D-alanine ligase (EC 6.3.2.10). Genes: murF (SAMN04488516_103191, A0A1H0CU47)
  D-alanyl-D-alanine + UDP-N-acetyl-alpha-D-muramoyl-L-alanyl-gamma-D-glutamyl-meso-2,6-diaminopimelate + ATP = UDP-N-acetyl-alpha-D-muramoyl-L-alanyl-gamma-D-glutamyl-meso-2,6-diaminopimeloyl-D-alanyl-D-alanine + ADP + phosphate + H(+) [RHEA:28374]
Member: phospho-N-acetylmuramoyl-pentapeptide-transferase (EC 2.7.8.13). Genes: mraY (SAMN04488516_103190, A0A1H0CTZ7)
  UDP-N-acetyl-alpha-D-muramoyl-L-alanyl-gamma-D-glutamyl-meso-2,6-diaminopimeloyl-D-alanyl-D-alanine + di-trans,octa-cis-undecaprenyl phosphate = di-trans,octa-cis-undecaprenyl diphospho-N-acetyl-alpha-D-muramoyl-L-alanyl-D-glutamyl-meso-2,6-diaminopimeloyl-D-alanyl-D-alanine + UMP [RHEA:28386]
Member: undecaprenyldiphospho-muramoylpentapeptide beta-N-acetylglucosaminyltransferase (EC 2.4.1.227). Genes: murG (SAMN04488516_103187, A0A1H0CTQ0)
  di-trans,octa-cis-undecaprenyl diphospho-N-acetyl-alpha-D-muramoyl-L-alanyl-D-glutamyl-meso-2,6-diaminopimeloyl-D-alanyl-D-alanine + UDP-N-acetyl-alpha-D-glucosamine = di-trans,octa-cis-undecaprenyl diphospho-[N-acetyl-alpha-D-glucosaminyl-(1->4)]-N-acetyl-alpha-D-muramoyl-L-alanyl-D-glutamyl-meso-2,6-diaminopimeloyl-D-alanyl-D-alanine + UDP + H(+) [RHEA:31227]
Other members. Genes: SAMN04488516_102169 (A0A1H0BGX2), murJ (SAMN04488516_10360, A0A1H0CII3)
